Lysine biosynthesis in Aureimonas AU20

Genome GCF_001442755.1 (Alphaproteobacteria); 11 of 12 orthologous groups present.

- MetL1, Aspartate kinase (COG0527; EC 2.7.2.4): M673_RS16085 (WP_061977121.1, 417 aa)
- Asd, Aspartate-semialdehyde dehydrogenase (COG0136; EC 1.2.1.11): M673_RS02495 (WP_061973319.1, 344 aa)
- DapA, 4-hydroxy-tetrahydrodipicolinate synthase (COG0329; EC 4.3.3.7): M673_RS01560 (WP_061973062.1, 296 aa), M673_RS01880 (WP_061973147.1, 316 aa), M673_RS13050 (WP_061976455.1, 294 aa), M673_RS19880 (WP_061978461.1, 314 aa), M673_RS20095 (WP_061978500.1, 298 aa), M673_RS20595 (WP_061978589.1, 313 aa)
- DapB, 4-hydroxy-tetrahydrodipicolinate reductase (COG0289; EC 1.17.1.8): M673_RS03245 (WP_061973541.1, 271 aa)
- DapD, Tetrahydrodipicolinate N-succinyltransferase (COG2171; EC 2.3.1.117): M673_RS04595 (WP_061973970.1, 282 aa)
- AbgB, N-acetyldiaminopimelate deacetylase (COG1473; EC 3.5.1.47): M673_RS01900 (WP_061973154.1, 396 aa), M673_RS05405 (WP_061974255.1, 381 aa), M673_RS06520 (WP_061974634.1, 394 aa)
- DapF, Diaminopimelate epimerase (COG0253; EC 5.1.1.7): M673_RS01485 (WP_061973048.1, 296 aa)
- LysA, Diaminopimelate decarboxylase (COG0019; EC 4.1.1.20): M673_RS07175 (WP_061974860.1, 377 aa), M673_RS09255 (WP_061977762.1, 406 aa), M673_RS16380 (WP_061977228.1, 422 aa), M673_RS17860 (WP_061978065.1, 408 aa), M673_RS19510 (WP_061978395.1, 444 aa)
- ARO8, 2-aminoadipate aminotransferase (COG1167; EC 2.6.1.39): M673_RS12010 (WP_061976277.1, 467 aa), M673_RS17065 (WP_061978274.1, 469 aa), M673_RS17080 (WP_082639784.1, 406 aa)
- LysX, LysW-2-aminoadipate ligase (COG0189; EC 6.3.2.43): M673_RS03370 (WP_061973562.1, 312 aa)
- Saccharopine reductase, EC 1.5.1.10 (COG1748): M673_RS21210 (WP_061978736.1, 567 aa), M673_RS21315 (WP_061978753.1, 367 aa)
Not found in this genome: Lys2b (COG3320)
